A KEGG organism pathway
Organism: Novosphingobium pentaromativorans (Prokaryotes > Bacteria > Alphaproteobacteria > Novosphingobium)
Genes are placed on KEGG's reference pathway by orthology. The organism may not use every step.

Reactions
  Succinate semialdehyde => Succinate. Succinate semialdehyde + NAD+ + H2O <=> Succinate + NADH + H+ (R00713, EC 1.2.1.16). Catalysed by succinate-semialdehyde dehydrogenase / glutarate-semialdehyde dehydrogenase: gabD (JI59_12545), gabD (JI59_22635), gabD (JI59_04165), JI59_22075, gabD (JI59_24545), gabD (JI59_22435), gabD (JI59_00995).
  Succinate semialdehyde => Succinate. Succinate semialdehyde + NADP+ + H2O <=> Succinate + NADPH + H+ (R00714, EC 1.2.1.16, 1.2.1.79). Catalysed by succinate-semialdehyde dehydrogenase / glutarate-semialdehyde dehydrogenase: gabD, JI59_22075.
  L-Glutamate <=> Ammonia + 2-Oxoglutarate. L-Glutamate + NAD+ + H2O <=> 2-Oxoglutarate + Ammonia + NADH + H+ (R00243, EC 1.4.1.2). Catalysed by glutamate dehydrogenase: JI59_14030.
  L-Glutamate <=> Ammonia + 2-Oxoglutarate. L-Glutamate + NADP+ + H2O <=> 2-Oxoglutarate + Ammonia + NADPH + H+ (R00248, EC 1.4.1.13, 1.4.1.4). Catalysed by glutamate dehydrogenase (NADP+): JI59_08835; glutamate synthase (NADPH) large chain: JI59_11115; glutamate synthase (NADPH) small chain: gltD (JI59_11120).
  L-Glutamine + 2-Oxoglutarate => L-Glutamate. 2 L-Glutamate + NADP+ <=> L-Glutamine + 2-Oxoglutarate + NADPH + H+ (R00114, EC 1.4.1.13). Catalysed by glutamate synthase (NADPH) large chain: JI59_11115; glutamate synthase (NADPH) small chain: gltD.
  L-Glutamate => L-Glutamine. ATP + L-Glutamate + Ammonia <=> ADP + Orthophosphate + L-Glutamine (R00253, EC 6.3.1.2). Catalysed by glutamine synthetase: glnA (JI59_09075).
  L-Glutamine => Ammonia + L-Glutamate. L-Glutamine + H2O <=> L-Glutamate + Ammonia (R00256, EC 3.5.1.2, 6.3.5.5). Catalysed by glutaminase: JI59_01185; carbamoyl-phosphate synthase large subunit: JI59_00660; carbamoyl-phosphate synthase small subunit: JI59_00650; phosphoribosylformylglycinamidine synthase subunit PurQ / glutaminase: JI59_18180.
  L-Glutamine => Carbamoyl phosphate. 2 ATP + L-Glutamine + HCO3- + H2O <=> 2 ADP + Orthophosphate + L-Glutamate + Carbamoyl phosphate (R00575, EC 6.3.5.5). Catalysed by carbamoyl-phosphate synthase large subunit: JI59_00660; carbamoyl-phosphate synthase small subunit: JI59_00650.
  L-Glutamine => D-Glucosamine 6-phosphate. L-Glutamine + D-Fructose 6-phosphate <=> L-Glutamate + D-Glucosamine 6-phosphate (R00768, EC 2.6.1.16). Catalysed by glutamine---fructose-6-phosphate transaminase (isomerizing): JI59_18190.
  L-Glutamine => 5-Phosphoribosylamine. 5-Phosphoribosylamine + Diphosphate + L-Glutamate <=> L-Glutamine + 5-Phospho-alpha-D-ribose 1-diphosphate + H2O (R01072, EC 2.4.2.14). Catalysed by amidophosphoribosyltransferase: JI59_01325.
  (S)-1-Pyrroline-5-carboxylate <=> L-Glutamate. (S)-1-Pyrroline-5-carboxylate + NAD+ + 2 H2O <=> L-Glutamate + NADH + H+ (R00707, EC 1.2.1.88). Catalysed by RHH-type transcriptional regulator, proline utilization regulon repressor / proline dehydrogenase / delta 1-pyrroline-5-carboxylate dehydrogenase: putA (JI59_06940).
  (S)-1-Pyrroline-5-carboxylate <=> L-Glutamate. (S)-1-Pyrroline-5-carboxylate + NADP+ + 2 H2O <=> L-Glutamate + NADPH + H+ (R00708, EC 1.2.1.88). Catalysed by RHH-type transcriptional regulator, proline utilization regulon repressor / proline dehydrogenase / delta 1-pyrroline-5-carboxylate dehydrogenase: putA.
  Pyruvate => L-Alanine. L-Alanine + NAD+ + H2O <=> Pyruvate + Ammonia + NADH + H+ (R00396, EC 1.4.1.1). Catalysed by alanine dehydrogenase: JI59_10175.
  L-Aspartate <=> Oxaloacetate. L-Aspartate + 2-Oxoglutarate <=> Oxaloacetate + L-Glutamate (R00355, EC 2.6.1.1). Catalysed by aspartate aminotransferase: JI59_10230.
  L-Aspartate => Oxaloacetate. L-Aspartate + H2O + Oxygen <=> Oxaloacetate + Ammonia + Hydrogen peroxide (R00357, EC 1.4.3.16). Catalysed by L-aspartate oxidase: JI59_12845.
  L-Asparagine => L-Aspartate. L-Asparagine + H2O <=> L-Aspartate + Ammonia (R00485, EC 3.5.1.1). Catalysed by L-asparaginase: JI59_15675.
  L-Aspartate <=> L-Asparagine. ATP + L-Aspartate + L-Glutamine + H2O <=> AMP + Diphosphate + L-Asparagine + L-Glutamate (R00578, EC 6.3.5.4). Catalysed by asparagine synthase (glutamine-hydrolysing): JI59_06970, JI59_16000, JI59_19155.
  L-Aspartate => N6-(1,2-Dicarboxyethyl)-AMP. GTP + IMP + L-Aspartate <=> GDP + Orthophosphate + N6-(1,2-Dicarboxyethyl)-AMP (R01135, EC 6.3.4.4). Catalysed by adenylosuccinate synthase: JI59_17065.
  N6-(1,2-Dicarboxyethyl)-AMP => Fumarate. N6-(1,2-Dicarboxyethyl)-AMP <=> Fumarate + AMP (R01083, EC 4.3.2.2). Catalysed by adenylosuccinate lyase: JI59_01480.
  L-Aspartate => N-Carbamoyl-L-aspartate. Carbamoyl phosphate + L-Aspartate <=> Orthophosphate + N-Carbamoyl-L-aspartate (R01397, EC 2.1.3.2). Catalysed by aspartate carbamoyltransferase catalytic subunit: JI59_06965, pyrB (JI59_16580).
  L-Aspartate => N-(L-Arginino)succinate. ATP + L-Citrulline + L-Aspartate <=> AMP + Diphosphate + N-(L-Arginino)succinate (R01954, EC 6.3.4.5). Catalysed by argininosuccinate synthase: JI59_15650.
  N-(L-Arginino)succinate => Fumarate. N-(L-Arginino)succinate <=> Fumarate + L-Arginine (R01086, EC 4.3.2.1). Catalysed by argininosuccinate lyase: JI59_09525.

Name of this pathway: Alanine, aspartate and glutamate metabolism - Novosphingobium pentaromativorans
KEGG pathway npn00250
Class: Metabolism > Amino acid metabolism
